pyruvate fermentation to propanoate II (acrylate pathway) in Roseitalea porphyridii
Subsystem of Roseitalea-porphyridii (paromita98/RECONSTRUCTION-OF-GENOME-SCALE-METABOLIC-MODEL), a genome-scale metabolic model of Roseitalea porphyridii. It holds 4 reactions and 2 genes.

1. lactoyl-CoA:propanoate CoA-transferase, EC 2.8.3.1
   Propionate + Lactoyl-CoA ⇌ H+ + L-Lactate + Propionyl-CoA  (cytosol)

2. Acetyl-CoA:propanoate CoA-transferase, EC 2.8.3.1
   Acetyl-CoA + Propionate ⇌ Acetate + Propionyl-CoA  (cytosol)

3. rxn03798, EC 2.8.3.1
   Acetate + Lactoyl-CoA ⇌ H+ + L-Lactate + Acetyl-CoA  (cytosol)

4. acryloyl-CoA reductase, EC 1.3.1.95
   NADH + Acrylyl-CoA → NAD + Propionyl-CoA  (cytosol)
   Genes: NZ_CP036532_1_2099813_2098671 or NZ_CP036532_1_902110_903243

Genes: NZ_CP036532_1_2099813_2098671, NZ_CP036532_1_902110_903243